Organism: Himantopus himantopus. Proteins placed by automatic annotation (unreviewed entries).

Member. Genes: Inpp4b (HIMHIM_R00379, A0A7L1LHZ2)
  1D-myo-inositol 3,4-bisphosphate + H2O = 1D-myo-inositol 3-phosphate + phosphate [RHEA:43388]
Member. Genes: Inpp4a (HIMHIM_R12024, A0A7L1L011)
  1D-myo-inositol 3,4-bisphosphate + H2O = 1D-myo-inositol 3-phosphate + phosphate [RHEA:43388]
  1D-myo-inositol 1,3,4-trisphosphate + H2O = 1D-myo-inositol 1,3-bisphosphate + phosphate [RHEA:43392]

Pathway: phosphatidylinositol signaling pathway (signal transduction) in Himantopus himantopus.
